Glutathione metabolism in Legionella fallonii LLAP-10

Class: Sulfur metabolism. Proteins placed by automatic annotation (unreviewed entries).

Member: glutathione gamma-glutamate hydrolase (EC 3.4.19.13); gamma-glutamyltransferase (EC 2.3.2.2). Genes: ggt (LFA_0449, A0A098G0B9)
  glutathione + H2O = L-cysteinylglycine + L-glutamate [RHEA:28807]
  an N-terminal (5-L-glutamyl)-[peptide] + an alpha-amino acid = 5-L-glutamyl amino acid + an N-terminal L-alpha-aminoacyl-[peptide] [RHEA:23904]
  an S-substituted glutathione + H2O = an S-substituted L-cysteinylglycine + L-glutamate [RHEA:59468]
